Pathway: Glyoxylate and dicarboxylate metabolism - Granulosicoccus antarcticus
KEGG pathway gai00630
Organism: Granulosicoccus antarcticus (Prokaryotes > Bacteria > other Gammaproteobacteria > Granulosicoccus)
Derived from the reference map by orthology, which does not show that the pathway is active here.
Class: Metabolism > Carbohydrate metabolism

Glyoxylate cycle (module M00012, complete in this genome)
1) Acetyl-CoA + Oxaloacetate <=> Citrate. Citrate + CoA <=> Acetyl-CoA + H2O + Oxaloacetate (R00351, EC 2.3.3.1). Catalysed by citrate synthase: aarA (IMCC3135_08265), gltA2 (IMCC3135_31985).
2) Citrate <=> cis-Aconitate. Citrate <=> cis-Aconitate + H2O (R01325, EC 4.2.1.3). Catalysed by aconitate hydratase 2 / 2-methylisocitrate dehydratase: acnB_1 (IMCC3135_24600), acnB_2 (IMCC3135_28235); aconitate hydratase A / 2-methylisocitrate dehydratase: acn (IMCC3135_03765).
3) cis-Aconitate <=> Isocitrate. Isocitrate <=> cis-Aconitate + H2O (R01900, EC 4.2.1.3). Catalysed by aconitate hydratase 2 / 2-methylisocitrate dehydratase: acnB_1, acnB_2; aconitate hydratase A / 2-methylisocitrate dehydratase: acn.
4) Isocitrate => Glyoxylate. Reaction R00479. No gene is listed for this step.
5) Acetyl-CoA + Glyoxylate <=> (S)-Malate. (S)-Malate + CoA <=> Acetyl-CoA + H2O + Glyoxylate (R00472, EC 2.3.3.9). Catalysed by malate synthase: glcB_3 (IMCC3135_23135).
6) (S)-Malate <=> Oxaloacetate. (S)-Malate + NAD+ <=> Oxaloacetate + NADH + H+ (R00342, EC 1.1.1.37). Catalysed by malate dehydrogenase: mdh_1 (IMCC3135_24095).

Photorespiration (module M00532, partly present)
1) D-Ribulose 1,5-bisphosphate => 2-Phosphoglycolate + 3-Phospho-D-glycerate. Reaction R03140. No gene is listed for this step.
2) 2-Phosphoglycolate => Glycolate. 2-Phosphoglycolate + H2O <=> Glycolate + Orthophosphate (R01334, EC 3.1.3.18). Catalysed by phosphoglycolate phosphatase: gph_1 (IMCC3135_04550).
3) Glycolate + Oxygen <=> Glyoxylate + Hydrogen peroxide (R00475, EC 1.1.3.15). Catalysed by glycolate dehydrogenase FAD-linked subunit: IMCC3135_14385; glycolate dehydrogenase iron-sulfur subunit: lutA_3 (IMCC3135_14395).
4) Hydrogen peroxide => Oxygen. 2 Hydrogen peroxide <=> Oxygen + 2 H2O (R00009, EC 1.11.1.6). Catalysed by catalase: katA (IMCC3135_17220).
5) From the product of step 3: Glyoxylate + L-Glutamate => 2-Oxoglutarate + Glycine. Glycine + 2-Oxoglutarate <=> Glyoxylate + L-Glutamate (R00372, EC 2.6.1.44, 2.6.1.-). Catalysed by alanine-glyoxylate transaminase / serine-glyoxylate transaminase / serine-pyruvate transaminase: IMCC3135_03035, IMCC3135_14570; 2-aminoadipate transaminase: lysN_1 (IMCC3135_15100).
- Alternative to step 5: Glyoxylate => Glycine. L-Alanine + Glyoxylate <=> Pyruvate + Glycine (R00369, EC 2.6.1.44, 2.6.1.-). Catalysed by alanine-glyoxylate transaminase / serine-glyoxylate transaminase / serine-pyruvate transaminase: IMCC3135_03035, IMCC3135_14570; 2-aminoadipate transaminase: lysN_1.
6) Glycine => L-Serine. 5,10-Methylenetetrahydrofolate + Glycine + H2O <=> Tetrahydrofolate + L-Serine (R00945, EC 2.1.2.1). Catalysed by glycine hydroxymethyltransferase: glyA2_1 (IMCC3135_12095), glyA2_2 (IMCC3135_23260).
7) L-Serine + Glyoxylate <=> Hydroxypyruvate + Glycine (R00588, EC 2.6.1.45). Catalysed by alanine-glyoxylate transaminase / serine-glyoxylate transaminase / serine-pyruvate transaminase: IMCC3135_03035, IMCC3135_14570.
8) Hydroxypyruvate => D-Glycerate. D-Glycerate + NAD+ <=> Hydroxypyruvate + NADH + H+ (R01388, EC 1.1.1.29, 1.1.1.81). Catalysed by glycerate dehydrogenase: hprA (IMCC3135_21075); glyoxylate/hydroxypyruvate reductase: ghrA_1 (IMCC3135_08255), ghrA_2 (IMCC3135_09860), ghrA_3 (IMCC3135_15515). Alternatively: D-Glycerate + NADP+ <=> Hydroxypyruvate + NADPH + H+ (R01392, EC 1.1.1.79, 1.1.1.81). Catalysed by glyoxylate/hydroxypyruvate reductase: ghrA_1, ghrA_2, ghrA_3.
9) D-Glycerate => 3-Phospho-D-glycerate. Reaction R01514. No gene is listed for this step.
10) From the product of step 7: Glycine => Ammonia. Glycine + Tetrahydrofolate + NAD+ <=> 5,10-Methylenetetrahydrofolate + Ammonia + CO2 + NADH + H+ (R01221, EC 1.4.1.27). Catalysed by glycine cleavage system P protein (glycine dehydrogenase): gcvP (IMCC3135_10300); dihydrolipoyl dehydrogenase: lpdA_1 (IMCC3135_11575), lpdA_2 (IMCC3135_11745), lpd (IMCC3135_33150); glycine cleavage system T protein (aminomethyltransferase): gcvT (IMCC3135_10290); glycine cleavage system H protein: gcvH (IMCC3135_10295).

Propanoyl-CoA metabolism, propanoyl-CoA => succinyl-CoA (module M00741, partly present)
1) Propanoyl-CoA => (S)-Methylmalonyl-CoA. ATP + Propanoyl-CoA + HCO3- <=> ADP + Orthophosphate + (S)-Methylmalonyl-CoA (R01859, EC 6.4.1.3). Catalysed by propionyl-CoA carboxylase alpha subunit: accA1_2 (IMCC3135_19550), accA1_4 (IMCC3135_25100); propionyl-CoA carboxylase beta subunit: pccB_1 (IMCC3135_19555), pccB_2 (IMCC3135_25095).
2) (S)-Methylmalonyl-CoA => (R)-Methylmalonyl-CoA. Reaction R02765. No gene is listed for this step.
3) (R)-Methylmalonyl-CoA <=> Succinyl-CoA (R00833, EC 5.4.99.2). Catalysed by methylmalonyl-CoA mutase: mutB (IMCC3135_19530), scpA_1 (IMCC3135_19545).

Further reactions
- Acetyl-CoA => Acetoacetyl-CoA. 2 Acetyl-CoA <=> CoA + Acetoacetyl-CoA (R00238, EC 2.3.1.16, 2.3.1.9). Catalysed by acetyl-CoA C-acetyltransferase: yhfS (IMCC3135_03545), phbA (IMCC3135_11750), fadA_1 (IMCC3135_15270), thlA (IMCC3135_16830), fadA_2 (IMCC3135_16880), bktB (IMCC3135_19255), IMCC3135_26600, fadI (IMCC3135_27260).
- Acetoacetyl-CoA => (R)-3-Hydroxybutanoyl-CoA. (R)-3-Hydroxybutanoyl-CoA + NADP+ <=> Acetoacetyl-CoA + NADPH + H+ (R01977, EC 1.1.1.36). Catalysed by acetoacetyl-CoA reductase: phbB_1 (IMCC3135_11755), phbB_2 (IMCC3135_12605).
- (2S)-Methylsuccinyl-CoA => 2-Methylfumaryl-CoA. (2S)-Methylsuccinyl-CoA + Electron-transferring flavoprotein <=> 2-Methylfumaryl-CoA + Reduced electron-transferring flavoprotein (R09293, EC 1.3.8.12). Catalysed by (2S)-methylsuccinyl-CoA dehydrogenase: mcd (IMCC3135_16910).
- L-Glutamate => L-threo-3-Methylaspartate. L-threo-3-Methylaspartate <=> L-Glutamate (R00262, EC 5.4.99.1). Catalysed by methylaspartate mutase sigma subunit: glmS_1 (IMCC3135_17400); methylaspartate mutase epsilon subunit: glmE (IMCC3135_17395).
- Glycine + Glyoxylate => D-erythro-3-Hydroxyaspartate. D-erythro-3-Hydroxyaspartate <=> Glycine + Glyoxylate (R09718, EC 4.1.3.41). Catalysed by 3-hydroxy-D-aspartate aldolase: dhaa (IMCC3135_14580).
- D-erythro-3-Hydroxyaspartate => Iminoaspartate. D-erythro-3-Hydroxyaspartate <=> Iminoaspartate + H2O (R13464, EC 4.2.1.184). Catalysed by (3S)-3-hydroxy-D-aspartate dehydratase: psdht_1 (IMCC3135_14575).
- Formate <=> CO2. Formate + NAD+ <=> H+ + CO2 + NADH (R00519, EC 1.17.1.9). Catalysed by formate dehydrogenase iron-sulfur subunit: fdhB1 (IMCC3135_25245); formate dehydrogenase subunit gamma: fdnI (IMCC3135_25240); formate dehydrogenase beta subunit: nqo1 (IMCC3135_03585).
- Glycolaldehyde <=> Glycolate. Glycolaldehyde + NAD+ + H2O <=> Glycolate + NADH + H+ (R01333, EC 1.2.1.21). Catalysed by lactaldehyde dehydrogenase / glycolaldehyde dehydrogenase: vejAHGD (IMCC3135_04095), aldA_1 (IMCC3135_18070).
- Glycolate <=> Glyoxylate. Glycolate + NADP+ <=> Glyoxylate + NADPH + H+ (R00465, EC 1.1.1.79). Catalysed by glyoxylate/hydroxypyruvate reductase: ghrA_1, ghrA_2, ghrA_3.
- Glycolate => Glyoxylate. Glycolate + Acceptor <=> Glyoxylate + Reduced acceptor (R00476, EC 1.1.99.14). Catalysed by glycolate dehydrogenase FAD-linked subunit: IMCC3135_14385; glycolate dehydrogenase iron-sulfur subunit: lutA_3.
- Glycolate <=> Glyoxylate. Glycolate + NAD+ <=> Glyoxylate + NADH + H+ (R00717, EC 1.1.1.29). Catalysed by glycerate dehydrogenase: hprA.
- L-Glutamate => L-Glutamine. ATP + L-Glutamate + Ammonia <=> ADP + Orthophosphate + L-Glutamine (R00253, EC 6.3.1.2). Catalysed by glutamine synthetase: puuA_1 (IMCC3135_00665), puuA_3 (IMCC3135_08900), ipuC (IMCC3135_29805).
- D-Glycerate => 2-Phospho-D-glycerate. D-Glycerate + ATP <=> 2-Phospho-D-glycerate + ADP (R08572, EC 2.7.1.165). Catalysed by glycerate 2-kinase: IMCC3135_26335.
- Acetate => Acetyl-CoA. ATP + Acetate + CoA <=> AMP + Diphosphate + Acetyl-CoA (R00235, EC 6.2.1.1). Catalysed by acetyl-CoA synthetase: acsA_1 (IMCC3135_14885), acsA_3 (IMCC3135_26245).
- (R,R)-Tartaric acid <=> Oxaloacetate. (R,R)-Tartaric acid <=> Oxaloacetate + H2O (R00339, EC 4.2.1.32). Catalysed by L(+)-tartrate dehydratase alpha subunit: ttdA (IMCC3135_13790); L(+)-tartrate dehydratase beta subunit: ttdB (IMCC3135_13785).
- 4-Hydroxy-2-oxoglutarate <=> Pyruvate + Glyoxylate (R00470, EC 4.1.3.42). Catalysed by 2-dehydro-3-deoxyphosphogluconate aldolase / (4S)-4-hydroxy-2-oxoglutarate aldolase: eda (IMCC3135_14345).
- N-Formylderivatives => Formate. Formamide + H2O <=> Formate + Ammonia (R00524, EC 3.5.1.49). Catalysed by formamidase: fmdA_2 (IMCC3135_20690).
- N-Formylderivatives => Formate. 10-Formyltetrahydrofolate + H2O <=> Formate + Tetrahydrofolate (R00944, EC 3.5.1.10). Catalysed by formyltetrahydrofolate deformylase: purU_2 (IMCC3135_24200).

Modules complete in this genome
- Glyoxylate cycle (M00012)
- Glycine cleavage system (M00621)
